Organism: Alloprevotella tannerae ATCC 51259. Proteins placed by automatic annotation (unreviewed entries).

Sub-pathway: UDP-alpha-D-glucuronate from UDP-alpha-D-glucose
Step 1 of 1: UDP-glucose 6-dehydrogenase (EC 1.1.1.22). Genes: GCWU000325_01265 (C9LGC3)
  UDP-alpha-D-glucose + 2 NAD(+) + H2O = UDP-alpha-D-glucuronate + 2 NADH + 3 H(+) [RHEA:23596]

Pathway: UDP-alpha-D-glucuronate biosynthesis (nucleotide-sugar biosynthesis) in Alloprevotella tannerae ATCC 51259.
